Pathway: Xylene degradation - Geosporobacter ferrireducens
KEGG pathway gfe00622
Organism: Geosporobacter ferrireducens (Prokaryotes > Bacteria > Clostridia > Geosporobacter)
Derived from the reference map by orthology, which does not show that the pathway is active here.
Class: Metabolism > Xenobiotics biodegradation and metabolism

Reactions:
* 2-Hydroxy-2,4-pentadienoate => 4-Hydroxy-2-oxopentanoate. 2-Hydroxy-2,4-pentadienoate + H2O <=> 4-Hydroxy-2-oxopentanoate (R02601, EC 4.2.1.80). Catalysed by 2-keto-4-pentenoate hydratase: Gferi_17965.
* 4-Hydroxy-2-oxopentanoate => Pyruvate + Acetaldehyde. Acetaldehyde + Pyruvate <=> 4-Hydroxy-2-oxopentanoate (R00750, EC 4.1.3.39). Catalysed by 4-hydroxy 2-oxovalerate aldolase: Gferi_17975.
* Acetaldehyde <=> Acetyl-CoA. Acetaldehyde + CoA + NAD+ <=> Acetyl-CoA + NADH + H+ (R00228, EC 1.2.1.10). Catalysed by acetaldehyde dehydrogenase: Gferi_17970.

Compounds on the reference map, across all species:
Pyruvate; Acetyl-CoA; Acetaldehyde; Propanoyl-CoA; Propanal; 2-Hydroxy-2,4-pentadienoate; Toluate; 2,3-Dihydroxytoluene; 4-Hydroxy-2-oxopentanoate; 2-Hydroxy-6-keto-2,4-heptadienoate; p-Cymene; p-Cumic alcohol; 4-Isopropylbenzaldehyde; p-Cumate; cis-2,3-Dihydroxy-2,3-dihydro-p-cumate; 2,3-Dihydroxy-p-cumate; 2-Hydroxy-3-carboxy-6-oxo-7-methylocta-2,4-dienoate; 2-Hydroxy-6-oxo-7-methylocta-2,4-dienoate; 1,6-Dihydroxy-5-methylcyclohexa-2,4-dienecarboxylate; cis-1,2-Dihydroxy-4-methylcyclohexa-3,5-diene-1-carboxylate; 4-Methylcatechol; 1,2-Dihydroxy-6-methylcyclohexa-3,5-dienecarboxylate; p-Xylene; 4-Methylbenzyl alcohol; p-Tolualdehyde; 2-Hydroxy-5-methyl-cis,cis-muconic semialdehyde; 4-Hydroxy-2-oxohexanoic acid; m-Xylene; 3-Methylbenzaldehyde; m-Methylbenzoate; o-Xylene; 2-Methylbenzyl alcohol; 2-Methylbenzaldehyde; o-Toluate; 3-Methylbenzyl alcohol; 2-Hydroxy-5-methyl-cis,cis-muconate; 2-Oxo-5-methyl-cis-muconate; 2-Hydroxy-cis-hex-2,4-dienoate

Related pathways:
* Glycolysis / Gluconeogenesis; Citrate cycle (TCA cycle); Propanoate metabolism
